Peptidoglycan biosynthesis in Methylorubrum rhodinum

Class: Cell wall biogenesis. Proteins placed by automatic annotation (unreviewed entries).

Member: D-alanine--D-alanine ligase (EC 6.3.2.4). Genes: ddl (HNR00_003758, A0A840ZNX0)
  2 D-alanine + ATP = D-alanyl-D-alanine + ADP + phosphate + H(+) [RHEA:11224]
Member: UDP-N-acetylmuramate dehydrogenase (EC 1.3.1.98). Genes: murB (HNR00_003756, A0A840ZPP5)
  UDP-N-acetyl-alpha-D-muramate + NADP(+) = UDP-N-acetyl-3-O-(1-carboxyvinyl)-alpha-D-glucosamine + NADPH + H(+) [RHEA:12248]
Member: glutamate racemase (EC 5.1.1.3). Genes: murI (HNR00_004391, A0A840ZS47)
  L-glutamate = D-glutamate [RHEA:12813]
Member: UDP-N-acetylmuramoyl-L-alanine--D-glutamate ligase (EC 6.3.2.9). Genes: murD (HNR00_001519, A0A840ZGB9)
  UDP-N-acetyl-alpha-D-muramoyl-L-alanine + D-glutamate + ATP = UDP-N-acetyl-alpha-D-muramoyl-L-alanyl-D-glutamate + ADP + phosphate + H(+) [RHEA:16429]
Member: UDP-N-acetylglucosamine 1-carboxyvinyltransferase (EC 2.5.1.7). Genes: murA (HNR00_002783, A0A840ZLV6)
  phosphoenolpyruvate + UDP-N-acetyl-alpha-D-glucosamine = UDP-N-acetyl-3-O-(1-carboxyvinyl)-alpha-D-glucosamine + phosphate [RHEA:18681]
Member: UDP-N-acetylmuramate--L-alanine ligase (EC 6.3.2.8). Genes: murC (HNR00_003754, A0A840ZN35)
  UDP-N-acetyl-alpha-D-muramate + L-alanine + ATP = UDP-N-acetyl-alpha-D-muramoyl-L-alanine + ADP + phosphate + H(+) [RHEA:23372]
Member: UDP-N-acetylmuramoyl-L-alanyl-D-glutamate--2,6-diaminopimelate ligase (EC 6.3.2.13). Genes: murE (HNR00_001516, A0A840ZGY3)
  UDP-N-acetyl-alpha-D-muramoyl-L-alanyl-D-glutamate + meso-2,6-diaminopimelate + ATP = UDP-N-acetyl-alpha-D-muramoyl-L-alanyl-gamma-D-glutamyl-meso-2,6-diaminopimelate + ADP + phosphate + H(+) [RHEA:23676]
Member: peptidoglycan glycosyltransferase (EC 2.4.99.28). Genes: HNR00_000738 (A0A840ZDQ7), HNR00_000808 (A0A840ZDW7), HNR00_000226 (A0A840ZEV1), HNR00_000316 (A0A840ZF47), mtgA (HNR00_001844, A0A840ZHT5), HNR00_002889 (A0A840ZML7), HNR00_003678 (A0A840ZNP5)
  [GlcNAc-(1->4)-Mur2Ac(oyl-L-Ala-gamma-D-Glu-L-Lys-D-Ala-D-Ala)](n)-di-trans,octa-cis-undecaprenyl diphosphate + beta-D-GlcNAc-(1->4)-Mur2Ac(oyl-L-Ala-gamma-D-Glu-L-Lys-D-Ala-D-Ala)-di-trans,octa-cis-undecaprenyl diphosphate = [GlcNAc-(1->4)-Mur2Ac(oyl-L-Ala-gamma-D-Glu-L-Lys-D-Ala-D-Ala)](n+1)-di-trans,octa-cis-undecaprenyl diphosphate + di-trans,octa-cis-undecaprenyl diphosphate + H(+) [RHEA:23708]
Member: UDP-N-acetylmuramoyl-tripeptide--D-alanyl-D-alanine ligase (EC 6.3.2.10). Genes: murF (HNR00_001517, A0A840ZIP3)
  D-alanyl-D-alanine + UDP-N-acetyl-alpha-D-muramoyl-L-alanyl-gamma-D-glutamyl-meso-2,6-diaminopimelate + ATP = UDP-N-acetyl-alpha-D-muramoyl-L-alanyl-gamma-D-glutamyl-meso-2,6-diaminopimeloyl-D-alanyl-D-alanine + ADP + phosphate + H(+) [RHEA:28374]
Member: phospho-N-acetylmuramoyl-pentapeptide-transferase (EC 2.7.8.13). Genes: mraY (HNR00_001518, A0A840ZI39)
  UDP-N-acetyl-alpha-D-muramoyl-L-alanyl-gamma-D-glutamyl-meso-2,6-diaminopimeloyl-D-alanyl-D-alanine + di-trans,octa-cis-undecaprenyl phosphate = di-trans,octa-cis-undecaprenyl diphospho-N-acetyl-alpha-D-muramoyl-L-alanyl-D-glutamyl-meso-2,6-diaminopimeloyl-D-alanyl-D-alanine + UMP [RHEA:28386]
Member: undecaprenyldiphospho-muramoylpentapeptide beta-N-acetylglucosaminyltransferase (EC 2.4.1.227). Genes: murG (HNR00_003753, A0A840ZPQ3)
  di-trans,octa-cis-undecaprenyl diphospho-N-acetyl-alpha-D-muramoyl-L-alanyl-D-glutamyl-meso-2,6-diaminopimeloyl-D-alanyl-D-alanine + UDP-N-acetyl-alpha-D-glucosamine = di-trans,octa-cis-undecaprenyl diphospho-[N-acetyl-alpha-D-glucosaminyl-(1->4)]-N-acetyl-alpha-D-muramoyl-L-alanyl-D-glutamyl-meso-2,6-diaminopimeloyl-D-alanyl-D-alanine + UDP + H(+) [RHEA:31227]
Other members. Genes: murJ (HNR00_000151, A0A840ZC57), HNR00_000218 (A0A840ZD42), HNR00_000258 (A0A840ZD80), HNR00_000289 (A0A840ZE90), HNR00_000283 (A0A840ZED0), HNR00_000242 (A0A840ZF54), HNR00_000547 (A0A840ZFQ4), HNR00_000750 (A0A840ZFR2), HNR00_001479 (A0A840ZG88), HNR00_001607 (A0A840ZGI3), HNR00_001396 (A0A840ZGK2), HNR00_002003 (A0A840ZH08), HNR00_001275 (A0A840ZHF6), HNR00_001408 (A0A840ZHS0), HNR00_001508 (A0A840ZI29), HNR00_002605 (A0A840ZIX3), HNR00_003032 (A0A840ZMA3), HNR00_004466 (A0A840ZND9), HNR00_003381 (A0A840ZNL5), HNR00_004643 (A0A840ZQM7), HNR00_004663 (A0A840ZQP8), HNR00_004575 (A0A840ZS17)
